NAD(+) biosynthesis in Aureicoccus marinus

Class: Cofactor biosynthesis. Proteins placed by automatic annotation (unreviewed entries).

Sub-pathway: quinolinate from L-kynurenine
Step 1 of 3: kynurenine 3-monooxygenase (EC 1.14.13.9). Genes: kmo (BST99_07625, A0A2S7T7H1)
  L-kynurenine + NADPH + O2 + H(+) = 3-hydroxy-L-kynurenine + NADP(+) + H2O [RHEA:20545]
Step 2 of 3: kynureninase (EC 3.7.1.3). Genes: kynU (BST99_07660, A0A2S7T6R5)
  L-kynurenine + H2O = anthranilate + L-alanine + H(+) [RHEA:16813]
  3-hydroxy-L-kynurenine + H2O = 3-hydroxyanthranilate + L-alanine + H(+) [RHEA:25143]
Step 3 of 3: 3-hydroxyanthranilate 3,4-dioxygenase (EC 1.13.11.6). Genes: nbaC (BST99_12055, A0A2S7T9U3)
  3-hydroxyanthranilate + O2 = (2Z,4Z)-2-amino-3-carboxymuconate 6-semialdehyde [RHEA:17953]

Sub-pathway: nicotinate D-ribonucleotide from quinolinate
Step 1 of 1: nicotinate-nucleotide diphosphorylase (carboxylating) (EC 2.4.2.19). Genes: BST99_02925 (A0A2S7TB74)
  nicotinate beta-D-ribonucleotide + CO2 + diphosphate = quinolinate + 5-phospho-alpha-D-ribose 1-diphosphate + 2 H(+) [RHEA:12733]

Sub-pathway: deamido-NAD(+) from nicotinate D-ribonucleotide
Step 1 of 1: nicotinate-nucleotide adenylyltransferase (EC 2.7.7.18). Genes: nadD (BST99_10400, A0A2S7T922)
  nicotinate beta-D-ribonucleotide + ATP + H(+) = deamido-NAD(+) + diphosphate [RHEA:22860]
